Beta-alanine betaine biosynthesis

Organism: Zea mays
Source: Plant Reactome R-ZMA-1119528; GO: amino-acid betaine biosynthetic process (GO:0006578)

Inferred computationally, by protein orthology, from the curated rice pathway; names of forms and residue numbers follow that pathway's proteins.

Part of: Amino acid biosynthesis

Steps in order:

1. Beta-alanine methylation
Inputs: AdoMet + b-Ala
Outputs: N-methyl-beta-alanine + AdoHcy
Compartment: cytosol
Catalyst: LOC100283243, amine N-methyltransferase activity (EC 2.1.1.49)
Where:
  AdoMet = S-adenosyl-L-methionine zwitterion
  b-Ala = beta-alanine zwitterion
  AdoHcy = S-adenosyl-L-homocysteine zwitterion
Follows, from another pathway: Conversion of 3-aminopropionaldehyde to beta-alanine (in Beta-alanine biosynthesis I)
Leads to: step 2

2. N-methyl-beta-alanine methylation
Inputs: N-methyl-beta-alanine + AdoMet
Outputs: N,N-dimethyl-beta-alanine + AdoHcy
Compartment: cytosol
Leads to: step 3

3. beta-alanine-betaine biosynthesis
Inputs: N,N-dimethyl-beta-alanine + AdoMet
Outputs: beta-alanine betaine + AdoHcy
Compartment: cytosol

Members (1): LOC100283243